A KEGG organism pathway
Organism: Sulfitobacter pontiacus (Prokaryotes > Bacteria > Alphaproteobacteria > Sulfitobacter)
Genes are placed on KEGG's reference pathway by orthology. The organism may not use every step.
Only part of this genome's gene assignments is listed here.

Reaction sequence 1
1. Acetyl-[acyl-carrier protein] + Malonyl-[acyl-carrier protein] => Acetoacetyl-[acp]. Acetyl-[acyl-carrier protein] + Malonyl-[acyl-carrier protein] <=> Acetoacetyl-[acp] + CO2 + Acyl-carrier protein (R04355, EC 2.3.1.179, 2.3.1.41). Catalysed by 3-oxoacyl-[acyl-carrier-protein] synthase I: fabB (G6548_12805); 3-oxoacyl-[acyl-carrier-protein] synthase II: fabF (G6548_08130).
2. Acetoacetyl-[acp] <=> (3R)-3-Hydroxybutanoyl-[acyl-carrier protein]. (3R)-3-Hydroxybutanoyl-[acyl-carrier protein] + NADP+ <=> Acetoacetyl-[acp] + NADPH + H+ (R04533, EC 1.1.1.100). Catalysed by 3-oxoacyl-[acyl-carrier protein] reductase: fabG (G6548_08115), G6548_11055, G6548_15375, G6548_16230.
3. (3R)-3-Hydroxybutanoyl-[acyl-carrier protein] <=> But-2-enoyl-[acyl-carrier protein]. (3R)-3-Hydroxybutanoyl-[acyl-carrier protein] <=> But-2-enoyl-[acyl-carrier protein] + H2O (R04428, EC 4.2.1.59). Catalysed by 3-hydroxyacyl-[acyl-carrier protein] dehydratase / trans-2-decenoyl-[acyl-carrier protein] isomerase: fabA (G6548_12800); 3-hydroxyacyl-[acyl-carrier-protein] dehydratase: fabZ (G6548_09360).
4. But-2-enoyl-[acyl-carrier protein] <=> Butyryl-[acp]. Butyryl-[acp] + NAD+ <=> But-2-enoyl-[acyl-carrier protein] + NADH + H+ (R04429, EC 1.3.1.9). Catalysed by enoyl-[acyl-carrier protein] reductase I: fabI (G6548_10775), G6548_12810. Alternatively: Butyryl-[acp] + NADP+ <=> But-2-enoyl-[acyl-carrier protein] + NADPH + H+ (R04430, EC 1.3.1.10). Catalysed by enoyl-[acyl-carrier protein] reductase I: fabI, G6548_12810.
5. Butyryl-[acp] + Malonyl-[acyl-carrier protein] => 3-Oxohexanoyl-[acp]. Butyryl-[acp] + Malonyl-[acyl-carrier protein] <=> 3-Oxohexanoyl-[acp] + CO2 + Acyl-carrier protein (R04952, EC 2.3.1.179, 2.3.1.41). Catalysed by 3-oxoacyl-[acyl-carrier-protein] synthase I: fabB; 3-oxoacyl-[acyl-carrier-protein] synthase II: fabF.
6. 3-Oxohexanoyl-[acp] <=> (3R)-3-Hydroxyhexanoyl-[acyl-carrier protein]. (3R)-3-Hydroxyhexanoyl-[acyl-carrier protein] + NADP+ <=> 3-Oxohexanoyl-[acp] + NADPH + H+ (R04953, EC 1.1.1.100). Catalysed by 3-oxoacyl-[acyl-carrier protein] reductase: fabG, G6548_11055, G6548_15375, G6548_16230.
7. (3R)-3-Hydroxyhexanoyl-[acyl-carrier protein] <=> trans-Hex-2-enoyl-[acp]. (3R)-3-Hydroxyhexanoyl-[acyl-carrier protein] <=> trans-Hex-2-enoyl-[acp] + H2O (R04954, EC 4.2.1.59). Catalysed by 3-hydroxyacyl-[acyl-carrier protein] dehydratase / trans-2-decenoyl-[acyl-carrier protein] isomerase: fabA; 3-hydroxyacyl-[acyl-carrier-protein] dehydratase: fabZ.
8. trans-Hex-2-enoyl-[acp] <=> Hexanoyl-[acp]. Hexanoyl-[acp] + NAD+ <=> trans-Hex-2-enoyl-[acp] + NADH + H+ (R04955, EC 1.3.1.9). Catalysed by enoyl-[acyl-carrier protein] reductase I: fabI, G6548_12810. Alternatively: Hexanoyl-[acp] + NADP+ <=> trans-Hex-2-enoyl-[acp] + NADPH + H+ (R04956, EC 1.3.1.10). Catalysed by enoyl-[acyl-carrier protein] reductase I: fabI, G6548_12810.
9. Hexanoyl-[acp] + Malonyl-[acyl-carrier protein] => 3-Oxooctanoyl-[acp]. Hexanoyl-[acp] + Malonyl-[acyl-carrier protein] <=> 3-Oxooctanoyl-[acp] + CO2 + Acyl-carrier protein (R04957, EC 2.3.1.179, 2.3.1.41). Catalysed by 3-oxoacyl-[acyl-carrier-protein] synthase I: fabB; 3-oxoacyl-[acyl-carrier-protein] synthase II: fabF.
10. 3-Oxooctanoyl-[acp] <=> (3R)-3-Hydroxyoctanoyl-[acyl-carrier protein]. (3R)-3-Hydroxyoctanoyl-[acyl-carrier protein] + NADP+ <=> 3-Oxooctanoyl-[acp] + NADPH + H+ (R04536, EC 1.1.1.100). Catalysed by 3-oxoacyl-[acyl-carrier protein] reductase: fabG, G6548_11055, G6548_15375, G6548_16230.
11. (3R)-3-Hydroxyoctanoyl-[acyl-carrier protein] <=> trans-Oct-2-enoyl-[acp]. (3R)-3-Hydroxyoctanoyl-[acyl-carrier protein] <=> trans-Oct-2-enoyl-[acp] + H2O (R04537, EC 4.2.1.59). Catalysed by 3-hydroxyacyl-[acyl-carrier protein] dehydratase / trans-2-decenoyl-[acyl-carrier protein] isomerase: fabA; 3-hydroxyacyl-[acyl-carrier-protein] dehydratase: fabZ.
12. trans-Oct-2-enoyl-[acp] <=> Octanoyl-[acp]. Octanoyl-[acp] + NAD+ <=> trans-Oct-2-enoyl-[acp] + NADH + H+ (R04958, EC 1.3.1.9). Catalysed by enoyl-[acyl-carrier protein] reductase I: fabI, G6548_12810. Alternatively: Octanoyl-[acp] + NADP+ <=> trans-Oct-2-enoyl-[acp] + NADPH + H+ (R04959, EC 1.3.1.10). Catalysed by enoyl-[acyl-carrier protein] reductase I: fabI, G6548_12810.
13. Octanoyl-[acp] + Malonyl-[acyl-carrier protein] => 3-Oxodecanoyl-[acp]. Octanoyl-[acp] + Malonyl-[acyl-carrier protein] <=> 3-Oxodecanoyl-[acp] + CO2 + Acyl-carrier protein (R04960, EC 2.3.1.179, 2.3.1.41). Catalysed by 3-oxoacyl-[acyl-carrier-protein] synthase I: fabB; 3-oxoacyl-[acyl-carrier-protein] synthase II: fabF.
14. 3-Oxodecanoyl-[acp] <=> (3R)-3-Hydroxydecanoyl-[acyl-carrier protein]. (3R)-3-Hydroxydecanoyl-[acyl-carrier protein] + NADP+ <=> 3-Oxodecanoyl-[acp] + NADPH (R04534, EC 1.1.1.100). Catalysed by 3-oxoacyl-[acyl-carrier protein] reductase: fabG, G6548_11055, G6548_15375, G6548_16230.
15. (3R)-3-Hydroxydecanoyl-[acyl-carrier protein] <=> trans-Dec-2-enoyl-[acp]. (3R)-3-Hydroxydecanoyl-[acyl-carrier protein] <=> trans-Dec-2-enoyl-[acp] + H2O (R04535, EC 4.2.1.59). Catalysed by 3-hydroxyacyl-[acyl-carrier protein] dehydratase / trans-2-decenoyl-[acyl-carrier protein] isomerase: fabA; 3-hydroxyacyl-[acyl-carrier-protein] dehydratase: fabZ.
16. trans-Dec-2-enoyl-[acp] <=> Decanoyl-[acp]. Decanoyl-[acp] + NAD+ <=> trans-Dec-2-enoyl-[acp] + NADH + H+ (R04961, EC 1.3.1.9). Catalysed by enoyl-[acyl-carrier protein] reductase I: fabI, G6548_12810. Alternatively: Decanoyl-[acp] + NADP+ <=> trans-Dec-2-enoyl-[acp] + NADPH + H+ (R04962, EC 1.3.1.10). Catalysed by enoyl-[acyl-carrier protein] reductase I: fabI, G6548_12810.
17. Decanoyl-[acp] + Malonyl-[acyl-carrier protein] => 3-Oxododecanoyl-[acp]. Decanoyl-[acp] + Malonyl-[acyl-carrier protein] <=> 3-Oxododecanoyl-[acp] + CO2 + Acyl-carrier protein (R04963, EC 2.3.1.179, 2.3.1.41). Catalysed by 3-oxoacyl-[acyl-carrier-protein] synthase I: fabB; 3-oxoacyl-[acyl-carrier-protein] synthase II: fabF.
18. 3-Oxododecanoyl-[acp] <=> (3R)-3-Hydroxydodecanoyl-[acyl-carrier protein]. (3R)-3-Hydroxydodecanoyl-[acyl-carrier protein] + NADP+ <=> 3-Oxododecanoyl-[acp] + NADPH + H+ (R04964, EC 1.1.1.100). Catalysed by 3-oxoacyl-[acyl-carrier protein] reductase: fabG, G6548_11055, G6548_15375, G6548_16230.
19. (3R)-3-Hydroxydodecanoyl-[acyl-carrier protein] <=> trans-Dodec-2-enoyl-[acp]. (3R)-3-Hydroxydodecanoyl-[acyl-carrier protein] <=> trans-Dodec-2-enoyl-[acp] + H2O (R04965, EC 4.2.1.59). Catalysed by 3-hydroxyacyl-[acyl-carrier protein] dehydratase / trans-2-decenoyl-[acyl-carrier protein] isomerase: fabA; 3-hydroxyacyl-[acyl-carrier-protein] dehydratase: fabZ.
20. trans-Dodec-2-enoyl-[acp] <=> Dodecanoyl-[acyl-carrier protein]. Dodecanoyl-[acyl-carrier protein] + NAD+ <=> trans-Dodec-2-enoyl-[acp] + NADH + H+ (R04724, EC 1.3.1.9). Catalysed by enoyl-[acyl-carrier protein] reductase I: fabI, G6548_12810. Alternatively: Dodecanoyl-[acyl-carrier protein] + NADP+ <=> trans-Dodec-2-enoyl-[acp] + NADPH + H+ (R04725, EC 1.3.1.10). Catalysed by enoyl-[acyl-carrier protein] reductase I: fabI, G6548_12810.
21. Dodecanoyl-[acyl-carrier protein] + Malonyl-[acyl-carrier protein] => 3-Oxotetradecanoyl-[acp]. Dodecanoyl-[acyl-carrier protein] + Malonyl-[acyl-carrier protein] <=> 3-Oxotetradecanoyl-[acp] + CO2 + Acyl-carrier protein (R04726, EC 2.3.1.179, 2.3.1.41). Catalysed by 3-oxoacyl-[acyl-carrier-protein] synthase I: fabB; 3-oxoacyl-[acyl-carrier-protein] synthase II: fabF.
22. 3-Oxotetradecanoyl-[acp] <=> (3R)-3-Hydroxytetradecanoyl-[acyl-carrier protein]. (3R)-3-Hydroxytetradecanoyl-[acyl-carrier protein] + NADP+ <=> 3-Oxotetradecanoyl-[acp] + NADPH + H+ (R04566, EC 1.1.1.100). Catalysed by 3-oxoacyl-[acyl-carrier protein] reductase: fabG, G6548_11055, G6548_15375, G6548_16230.
23. (3R)-3-Hydroxytetradecanoyl-[acyl-carrier protein] <=> trans-Tetradec-2-enoyl-[acp]. (3R)-3-Hydroxytetradecanoyl-[acyl-carrier protein] <=> trans-Tetradec-2-enoyl-[acp] + H2O (R04568, EC 4.2.1.59). Catalysed by 3-hydroxyacyl-[acyl-carrier protein] dehydratase / trans-2-decenoyl-[acyl-carrier protein] isomerase: fabA; 3-hydroxyacyl-[acyl-carrier-protein] dehydratase: fabZ.
24. trans-Tetradec-2-enoyl-[acp] <=> Tetradecanoyl-[acp]. Tetradecanoyl-[acp] + NAD+ <=> trans-Tetradec-2-enoyl-[acp] + NADH + H+ (R04966, EC 1.3.1.9). Catalysed by enoyl-[acyl-carrier protein] reductase I: fabI, G6548_12810. Alternatively: Tetradecanoyl-[acp] + NADP+ <=> trans-Tetradec-2-enoyl-[acp] + NADPH + H+ (R04967, EC 1.3.1.10). Catalysed by enoyl-[acyl-carrier protein] reductase I: fabI, G6548_12810.
25. Tetradecanoyl-[acp] + Malonyl-[acyl-carrier protein] => 3-Oxohexadecanoyl-[acp]. Tetradecanoyl-[acp] + Malonyl-[acyl-carrier protein] <=> 3-Oxohexadecanoyl-[acp] + CO2 + Acyl-carrier protein (R04968, EC 2.3.1.179, 2.3.1.41). Catalysed by 3-oxoacyl-[acyl-carrier-protein] synthase I: fabB; 3-oxoacyl-[acyl-carrier-protein] synthase II: fabF.
26. 3-Oxohexadecanoyl-[acp] <=> (3R)-3-Hydroxypalmitoyl-[acyl-carrier protein]. (3R)-3-Hydroxypalmitoyl-[acyl-carrier protein] + NADP+ <=> 3-Oxohexadecanoyl-[acp] + NADPH + H+ (R04543, EC 1.1.1.100). Catalysed by 3-oxoacyl-[acyl-carrier protein] reductase: fabG, G6548_11055, G6548_15375, G6548_16230.
27. (3R)-3-Hydroxypalmitoyl-[acyl-carrier protein] <=> trans-Hexadec-2-enoyl-[acp]. (3R)-3-Hydroxypalmitoyl-[acyl-carrier protein] <=> trans-Hexadec-2-enoyl-[acp] + H2O (R04544, EC 4.2.1.59). Catalysed by 3-hydroxyacyl-[acyl-carrier protein] dehydratase / trans-2-decenoyl-[acyl-carrier protein] isomerase: fabA; 3-hydroxyacyl-[acyl-carrier-protein] dehydratase: fabZ.
28. trans-Hexadec-2-enoyl-[acp] <=> Hexadecanoyl-[acp]. Hexadecanoyl-[acp] + NAD+ <=> trans-Hexadec-2-enoyl-[acp] + NADH + H+ (R04969, EC 1.3.1.9). Catalysed by enoyl-[acyl-carrier protein] reductase I: fabI, G6548_12810. Alternatively: Hexadecanoyl-[acp] + NADP+ <=> trans-Hexadec-2-enoyl-[acp] + NADPH + H+ (R04970, EC 1.3.1.10). Catalysed by enoyl-[acyl-carrier protein] reductase I: fabI, G6548_12810.

Reaction sequence 2 (genes listed for only part of it)
1. Acetyl-CoA <=> Malonyl-CoA. ATP + Acetyl-CoA + HCO3- <=> ADP + Orthophosphate + Malonyl-CoA (R00742, EC 6.4.1.2). Catalysed by acetyl-CoA carboxylase, biotin carboxylase subunit: accC (G6548_07985); acetyl-CoA carboxylase carboxyl transferase subunit alpha: G6548_03335; acetyl-CoA carboxylase carboxyl transferase subunit beta: G6548_01160; acetyl-CoA carboxylase biotin carboxyl carrier protein: accB (G6548_07990).
2. Malonyl-CoA => Malonyl-[acyl-carrier protein]. Malonyl-CoA + Acyl-carrier protein <=> CoA + Malonyl-[acyl-carrier protein] (R01626, EC 2.3.1.39). Catalysed by [acyl-carrier-protein] S-malonyltransferase: fabD (G6548_08110).
3. From the substrate of step 1: Acetyl-CoA => Acetyl-[acyl-carrier protein]. Reaction R01624.
4. Acetyl-[acyl-carrier protein] + Malonyl-[acyl-carrier protein] => Acetoacetyl-[acp]. Reaction R04355 (fabB, fabF), as in step 1 of reaction sequence 1.
- Alternative to steps 3-4: Acetyl-CoA + Malonyl-[acyl-carrier protein] => Acetoacetyl-[acp]. Acetyl-CoA + Malonyl-[acyl-carrier protein] <=> Acetoacetyl-[acp] + CoA + CO2 (R10707, EC 2.3.1.180). Catalysed by 3-oxoacyl-[acyl-carrier-protein] synthase III: G6548_10600.

Further reactions
- Hexadecanoic acid => Palmitoyl-CoA. ATP + Hexadecanoic acid + CoA <=> AMP + Palmitoyl-CoA + Diphosphate (R01280, EC 6.2.1.3). Catalysed by long-chain-fatty-acid---CoA ligase: G6548_00450, G6548_05460, G6548_05565, G6548_15705.
- Acyl-[acyl-carrier protein] + Malonyl-[acyl-carrier protein] => 3-Oxoacyl-[acyl-carrier protein]. Acyl-[acyl-carrier protein] + Malonyl-[acyl-carrier protein] <=> 3-Oxoacyl-[acyl-carrier protein] + CO2 + Acyl-carrier protein (R02768, EC 2.3.1.179, 2.3.1.41). Catalysed by 3-oxoacyl-[acyl-carrier-protein] synthase I: fabB; 3-oxoacyl-[acyl-carrier-protein] synthase II: fabF.
- 3-Oxoacyl-[acyl-carrier protein] <=> (3R)-3-Hydroxyacyl-[acyl-carrier protein]. (3R)-3-Hydroxyacyl-[acyl-carrier protein] + NADP+ <=> 3-Oxoacyl-[acyl-carrier protein] + NADPH + H+ (R02767, EC 1.1.1.100). Catalysed by 3-oxoacyl-[acyl-carrier protein] reductase: fabG, G6548_11055, G6548_15375, G6548_16230.
- (3R)-3-Hydroxyacyl-[acyl-carrier protein] <=> trans-2,3-Dehydroacyl-[acyl-carrier protein]. (3R)-3-Hydroxyacyl-[acyl-carrier protein] <=> trans-2,3-Dehydroacyl-[acyl-carrier protein] + H2O (R10208, EC 4.2.1.59). Catalysed by 3-hydroxyacyl-[acyl-carrier protein] dehydratase / trans-2-decenoyl-[acyl-carrier protein] isomerase: fabA; 3-hydroxyacyl-[acyl-carrier-protein] dehydratase: fabZ.
- trans-2,3-Dehydroacyl-[acyl-carrier protein] <=> Acyl-[acyl-carrier protein]. Acyl-[acyl-carrier protein] + NAD+ <=> trans-2,3-Dehydroacyl-[acyl-carrier protein] + NADH + H+ (R01403, EC 1.3.1.9). Catalysed by enoyl-[acyl-carrier protein] reductase I: fabI, G6548_12810.
- trans-2,3-Dehydroacyl-[acyl-carrier protein] <=> Acyl-[acyl-carrier protein]. Acyl-[acyl-carrier protein] + NADP+ <=> trans-2,3-Dehydroacyl-[acyl-carrier protein] + NADPH + H+ (R01404, EC 1.3.1.10). Catalysed by enoyl-[acyl-carrier protein] reductase I: fabI, G6548_12810.
- Hexadecanoyl-[acp] + Malonyl-[acyl-carrier protein] => 3-Oxostearoyl-[acp]. Hexadecanoyl-[acp] + Malonyl-[acyl-carrier protein] <=> 3-Oxostearoyl-[acp] + Acyl-carrier protein + CO2 (R07762, EC 2.3.1.179, 2.3.1.41). Catalysed by 3-oxoacyl-[acyl-carrier-protein] synthase I: fabB; 3-oxoacyl-[acyl-carrier-protein] synthase II: fabF.
- 3-Oxostearoyl-[acp] <=> (3R)-3-Hydroxyoctadecanoyl-[acyl-carrier protein]. 3-Oxostearoyl-[acp] + NADPH + H+ <=> (3R)-3-Hydroxyoctadecanoyl-[acyl-carrier protein] + NADP+ (R07763, EC 1.1.1.100). Catalysed by 3-oxoacyl-[acyl-carrier protein] reductase: fabG, G6548_11055, G6548_15375, G6548_16230.
- (3R)-3-Hydroxyoctadecanoyl-[acyl-carrier protein] <=> (2E)-Octadecenoyl-[acp]. (3R)-3-Hydroxyoctadecanoyl-[acyl-carrier protein] <=> (2E)-Octadecenoyl-[acp] + H2O (R07764, EC 2.3.1.-, 4.2.1.-). Catalysed by 3-hydroxyacyl-[acyl-carrier-protein] dehydratase: fabZ.
- (2E)-Octadecenoyl-[acp] <=> Octadecanoyl-[acyl-carrier protein]. (2E)-Octadecenoyl-[acp] + NADH + H+ <=> Octadecanoyl-[acyl-carrier protein] + NAD+ (R07765, EC 1.3.1.9). Catalysed by enoyl-[acyl-carrier protein] reductase I: fabI, G6548_12810.
- trans-Dec-2-enoyl-[acp] <=> cis-Dec-3-enoyl-[acp] (R07639, EC 5.3.3.14). Catalysed by 3-hydroxyacyl-[acyl-carrier protein] dehydratase / trans-2-decenoyl-[acyl-carrier protein] isomerase: fabA.
- Long-chain fatty acid => Long-chain acyl-CoA. ATP + Long-chain fatty acid + CoA <=> AMP + Diphosphate + Long-chain acyl-CoA (R00390, EC 6.2.1.3). Catalysed by long-chain-fatty-acid---CoA ligase: G6548_00450, G6548_05460, G6548_05565, G6548_15705.

The pathway described above: Fatty acid biosynthesis - Sulfitobacter pontiacus
KEGG pathway spot00061
Class: Metabolism > Lipid metabolism

Modules complete in this genome
- beta-Oxidation, acyl-CoA synthesis (M00086)
- Fatty acid biosynthesis, initiation (M00082)
- Fatty acid biosynthesis, elongation (M00083)
